# RNA biosynthesis > DNA-dependent RNA polymerase (Pol) complexes > Pol IV catalytic components

Organism: Setaria italica
Source: MapMan bin assignment (PLAZA 5.0)

RNA biosynthesis > DNA-dependent RNA polymerase (Pol) complexes > Pol IV catalytic components > subunit 1 (1):
- Seita.5G399600

RNA biosynthesis > DNA-dependent RNA polymerase (Pol) complexes > Pol IV catalytic components > subunit 2 (2):
- Seita.6G047400
- Seita.7G258200

Identifier: 15.1.4
Parent bin: RNA biosynthesis > DNA-dependent RNA polymerase (Pol) complexes
Child terms with annotated genes: RNA biosynthesis > DNA-dependent RNA polymerase (Pol) complexes > Pol IV catalytic components > subunit 1 (1); RNA biosynthesis > DNA-dependent RNA polymerase (Pol) complexes > Pol IV catalytic components > subunit 2 (2)
